Penicillin and cephalosporin biosynthesis - Comamonas squillarum
KEGG pathway csqu00311
Organism: Comamonas squillarum (Prokaryotes > Bacteria > Betaproteobacteria > Comamonas)
The steps and any description are KEGG's general ones. This genome's genes are matched to them by orthology.
Only part of this genome's gene assignments is listed here.
Class: Metabolism > Biosynthesis of other secondary metabolites

## Reactions
- Penicillin => 6-Aminopenicillanate. Penicillin + H2O <=> Carboxylate + 6-Aminopenicillanate (R02170, EC 3.5.1.11). Catalysed by penicillin G amidase: N4T19_18250.
- Penicillin => Penicilloic acid. Penicillin + H2O <=> Penicilloic acid (R06363, EC 3.5.2.6). Catalysed by beta-lactamase class A: bla (N4T19_03735), bla (N4T19_17685).
